Cadherin signaling - Pongo abelii (Sumatran orangutan)
KEGG pathway pon04519
Organism: Pongo abelii (Sumatran orangutan) (Eukaryotes > Animals > Mammals > Primates)
Genes are placed on KEGG's reference pathway by orthology. The organism may not use every step.

Interactions and regulation (reference wiring, genes placed by orthology):
Key: -> activation, -| inhibition, => induced expression, =| repressed expression, --- binding, -+- dissociation, ..> indirect effect, -/- lost interaction, ... state change.
the complex of WASF1 + ABI2 + BRK1 + NCKAP1/NCKAP1L + CYFIP2/CYFIP1 -> ARPC5L group (ARPC5L, ARPC5, ARPC4, ARPC3, ARPC1B, ARPC1A, ACTR3, ACTR3B, ACTR2, ARPC2)
ARPC5L group -> ACTB/ACTG1
WNT16 group (WNT16, WNT4, WNT1, WNT2, WNT2B, WNT3, WNT3A, WNT5B, WNT5A, WNT6, WNT7A, WNT7B, WNT8A, WNT8B, WNT10B, WNT10A, WNT11, WNT9A, WNT9B) -> the complex of LRP5/LRP6 + FZD9 group (FZD9, FZD10, FZD2, FZD5, FZD8, FZD3, FZD7, FZD1, FZD4, FZD6)
the complex of LRP5/LRP6 + FZD9 group -> DVL3/DVL2/DVL1
DVL3/DVL2/DVL1 -| the complex of GSK3B + AXIN1/AXIN2 + APC/APC2
CDH2 group (CDH2, CDH3, CDH4, CDH5, CDH7, CDH10, CDH11, CDH12, CDH13, CDH15, CDH16, CDH17, CDH18, CDH20, CDH19, CDH23, CDH22, CDH1) -+- CTNND1/CTNND2; CTNNB1
CTNND1/CTNND2 -> VAV2/VAV3/VAV1
CTNND1/CTNND2 -| RHOA
VAV2/VAV3/VAV1 -> CDC42; RAC1/RAC2/RAC3
RHOA -> ROCK1/ROCK2
ROCK1/ROCK2 -> CHUK/IKBKB/IKBKG (indirect effect)
CHUK/IKBKB/IKBKG phosphorylates NFKBIA
NFKBIA -+- the complex of NFKB1 + RELA
CTNNB1 -> CTNNB1 (indirect effect)
CTNNB1 -+- CTNNA2/CTNNA3/CTNNA1
CTNNB1 -> the complex of LEF1 group (LEF1, TCF7, TCF7L2, TCF7L1) + CREBBP/EP300
CTNNA2/CTNNA3/CTNNA1 -| CHUK/IKBKB/IKBKG
GSK3B -| CTNNB1 (phosphorylation)
the complex of PCDHA5/129059541 [PCDHA]/129059542 [PCDHA] + PCDHB4 group (PCDHB4, PCDHB1, PCDHB12, PCDHB11, PCDHB15, PCDHB2, PCDHB3, 100449260 [PCDHB], 100449613 [PCDHB], 100449965 [PCDHB], 100450339 [PCDHB], 100450948 [PCDHB], 100451329 [PCDHB], 100451707 [PCDHB], 100453062 [PCDHB], 100453427 [PCDHB], 100460978 [PCDHB], 112133455 [PCDHB]) + PCDHGC5 group (PCDHGC5, PCDHGC4, PCDHGB1, PCDHGB2) -| PTK2B; PTK2
PTK2B -| RAC1/RAC2/RAC3
PTK2B -| GSK3B (phosphorylation)
RAC1/RAC2/RAC3 -> WASF1
PCDHGC5/PCDHGC4 -> AXIN1/AXIN2 (indirect effect)
AXIN1/AXIN2 -> the complex of GSK3B + APC/APC2 + CSNK1A1/CSNK1A1L/100448720 [CSNK1A]
PCDHGC5 group -| CTNNB1
PPP1R1B -| PPP1CB/PPP1CC/PPP1CA
CDH2 group --- CTNNB1; JUP; CTNND1/CTNND2
CDH2 group -> EGFR/ERBB2; FGFR1; MET; FLT4/KDR; IGF1R; PDGFRA/PDGFRB
CTNND1/CTNND2 -> ARHGAP35
ARHGAP35 -| RHOA
JUP --- CTNNA2/CTNNA3/CTNNA1
CTNNA2/CTNNA3/CTNNA1 --- AJUBA/WTIP/LIMD1; ACTB/ACTG1; FMN1 group (FMN1, AFDN, LIMA1, TJP1, VCL, ACTN4, ACTN1)
CTNNA2/CTNNA3/CTNNA1 -> the complex of WWC1 + NF2
AJUBA/WTIP/LIMD1 -> the complex of TEAD1 group (TEAD1, TEAD4, TEAD3, TEAD2) + YAP1/WWTR1 (indirect effect)
AJUBA/WTIP/LIMD1 -| the complex of LATS2/LATS1 + MOB1A/MOB1B
the complex of LATS2/LATS1 + MOB1A/MOB1B -| the complex of TEAD1 group + YAP1/WWTR1 (phosphorylation)
FMN1 group --- ACTB/ACTG1
CTNNB1 --- CTNNA2/CTNNA3/CTNNA1
WWC1 -> the complex of LATS2/LATS1 + MOB1A/MOB1B
NF2 -> the complex of SAV1 + STK3
the complex of SAV1 + STK3 -> LATS2/LATS1 (phosphorylation)
PCDH20 group (PCDH20, PCDH9, PCDH7, PCDH1, PCDH11X) -| PPP1CB/PPP1CC/PPP1CA; CTNNB1
PCDH19 group (PCDH19, PCDH12, PCDH10, PCDH18, PCDH8, PCDH17) -> the complex of GSK3B + APC/APC2 + CSNK1A1/CSNK1A1L/100448720 [CSNK1A] (indirect effect)
PCDH19 group -> TAOK3/TAOK2/TAOK1
PCDH19 group --- CDH2/CDH11
TAOK3/TAOK2/TAOK1 -> MAP2K3 (phosphorylation)
MAP2K3 -> MAPK12 group (MAPK12, MAPK11, MAPK14, MAPK13) (phosphorylation)
MAPK12 group -> the complex of CDH2 + PCDH19 group + TAOK3/TAOK2/TAOK1
EGFR/ERBB2 -> RRAS2 group (RRAS2, MRAS, HRAS, KRAS, NRAS, RRAS, 100439470 [RRAS2]) (indirect effect)
RRAS2 group -> RAF1
RAF1 -> MAP2K1/MAP2K2 (phosphorylation)
MAP2K1/MAP2K2 -> MAPK1/MAPK3 (phosphorylation)
PCDH19 group --- CDH2; the complex of WASF1 + ABI2 + BRK1 + NCKAP1/NCKAP1L + CYFIP2/CYFIP1
the complex of WASF1 + ABI2 + BRK1 + NCKAP1/NCKAP1L + CYFIP2/CYFIP1 -> ARPC5L group
ACTB/ACTG1 -> CDH2; GABRR1 group (GABRR1, GABRR2, GABRR3, GABRA2, GABRA1, GABRA6, GABRA5, GABRA3, GABRA4, GABRB3, GABRB2, GABRB1, GABRD, GABRE, GABRG2, GABRG1, GABRG3, GABRP, GABRQ) (indirect effect)
PCDH19 group --- GABRR1 group
DSG1 --- ERBIN
ERBIN -| SHOC2/129047257 [SHOC2]
SHOC2/129047257 [SHOC2] -> RRAS2 group
DSG3 --- PKP1
PKP1 -| the complex of YWHAB group (YWHAB, YWHAQ, YWHAZ, YWHAE, YWHAG, YWHAH, 100454087 [YWHAB_Q_Z], 100462260 [YWHAB_Q_Z], 112130761 [YWHAB_Q_Z], 112131710 [YWHAE], 129051355 [YWHAE], 134760554 [YWHAE]) + YAP1/WWTR1
PKP2 -> YAP1/WWTR1 (indirect effect)
PCDH15 --- CDH23
CDH23 --- USH1C/USH1G
USH1C/USH1G --- MYO1D group (MYO1D, MYO1A, MYO1B, MYO1E, MYO1F, MYO1H, MYO1C, MYO1G, MYO7A)
CDH23 --- PCDH15
PCDH15 --- the complex of LHFPL3 group (LHFPL3, LHFPL1, LHFPL4, LHFPL2, LHFPL5, LHFPL6) + TMIE + TMC7 group (TMC7, TMC3, TMC2, TMC6, TMC8, TMC1, TMC5, TMC4) + CIB2
WNT16 group -> the complex of LRP5/LRP6 + FZD9 group
the complex of LRP5/LRP6 + FZD9 group -> CTNNB1 (indirect effect)
CTNNB1 -> the complex of LEF1 group + CREBBP/EP300
the complex of DSG4 group (DSG4, DSG1, DSG2, DSG3) + DSC1/DSC2/DSC3 --- the complex of PKP3/PKP1/PKP2 + DSP + JUP
the complex of DSG4 group + DSC1/DSC2/DSC3 -> GJA1; SCN3B group (SCN3B, SCN1B, SCN2B, SCN4B, SCN5A) (indirect effect)
the complex of PKP3/PKP1/PKP2 + DSP + JUP --- KRT19 group (KRT19, KRT25, KRT20, KRT35, KRT33A, KRT32, KRT37, KRT34, KRT16, KRT36, KRT14, KRT9, KRT13, KRT40, KRT39, KRT23, KRT12, KRT10, KRT28, KRT26, KRT18, KRT27, KRT15, KRT31, KRT17, KRT71, KRT8, KRT6C, KRT1, KRT79, KRT80, KRT7, KRT83, KRT84, KRT82, KRT75, KRT5, KRT74, KRT73, KRT2, KRT77, KRT3, KRT4, KRT78, KRT72, KRT86, DES, VIM, 100431591 [KRT1], 100435587 [KRT1], 100436483 [KRT1], 100442854 [KRT1], 100443406 [KRT1], 100443946 [KRT1], 100445036 [KRT1], 100453072 [KRT1], 100459220 [KRT1], 100938148 [KRT1], 112131869 [KRT1], 129047423 [KRT1], 129052827 [KRT1], 134760586 [KRT1], 100434448 [KRT2], 100439655 [KRT2], 100446746 [KRT2], 100447114 [KRT2], 100448233 [KRT2], 100449906 [KRT2], 100453485 [KRT2], 100459936 [KRT2], 100937267 [KRT2], 103891678 [KRT2], 129048407 [KRT2])
JUP -| CTNNB1
DCHS1/DCHS2 --- FAT4
FAT4 --- AMOTL1/AMOTL2; the complex of MPDZ + PALS1; ATN1/RERE
CELSR3/CELSR2/CELSR1 --- the complex of CELSR3/CELSR2/CELSR1 + VANGL1/VANGL2
FAT1/FAT2/FAT3 --- ATN1/RERE; ABI2 group (ABI2, NCKAP1, NCKAP1L, CYFIP2, CYFIP1, BRK1, WASF1); EVL/ENAH/VASP
VANGL1/VANGL2 -> PRICKLE3 group (PRICKLE3, PRICKLE1, PRICKLE2, PRICKLE4)
WNT5B/WNT5A/WNT11 -> the complex of CELSR3/CELSR2/CELSR1 + FZD9 group
the complex of CELSR3/CELSR2/CELSR1 + FZD9 group -> the complex of DVL3/DVL2/DVL1 + ANKRD6
the complex of DVL3/DVL2/DVL1 + ANKRD6 -> DAAM1/DAAM2
the complex of DVL3/DVL2/DVL1 + ANKRD6 -> RAC1/RAC2/RAC3 (indirect effect)
DAAM1/DAAM2 -+- RHOA
RHOA -> MAPK10/MAPK8/MAPK9 (indirect effect)
RAC1/RAC2/RAC3 -> MAPK10/MAPK8/MAPK9 (indirect effect)

Genes:
WNT2 (100137034): protein Wnt-2 precursor [K00182]
WNT2B (100460815): protein Wnt-2b isoform X1 [K00182]
WNT3 (100431449): proto-oncogene Wnt-3 [K00312]
WNT3A (100448240): protein Wnt-3a isoform X1 [K00312]
WNT4 (100436330): protein Wnt-4 [K00408]
WNT4 (129047295): protein Wnt-4 [K00408]
WNT5B (100174132): protein Wnt-5b precursor [K00444]
WNT5A (100447525): protein Wnt-5a isoform X1 [K00444]
WNT6 (100440643): protein Wnt-6 [K00445]
WNT7A (100441147): protein Wnt-7a [K00572]
WNT7B (100451196): protein Wnt-7b isoform X1 [K00572]
WNT8A (100448766): protein Wnt-8a isoform X1 [K00714]
WNT8B (100450268): protein Wnt-8b [K00714]
WNT9A (100452135): protein Wnt-9a [K01064]
WNT9B (100462535): protein Wnt-9b isoform X1 [K01064]
WNT10B (100440744): protein Wnt-10b [K01357]
WNT10A (100441013): protein Wnt-10a [K01357]
WNT11 (100443554): protein Wnt-11 [K01384]
WNT16 (100452466): protein Wnt-16 [K01558]
APC (100431482): adenomatous polyposis coli protein isoform X2 [K02085]
APC2 (100435472): adenomatous polyposis coli protein 2 isoform X1 [K02085]
CTNNB1 (100173739): catenin beta-1 [K02105]
AXIN1 (100434225): axin-1 isoform X1 [K02157]
FZD2 (100452043): frizzled-2 [K02235]
FZD3 (100457942): frizzled-3 [K02329]
DVL3 (100448038): segment polarity protein dishevelled homolog DVL-3 isoform X1 [K02353]
DVL2 (100454011): segment polarity protein dishevelled homolog DVL-2 isoform X2 [K02353]
DVL1 (100454488): segment polarity protein dishevelled homolog DVL-1 isoform X1 [K02353]
FZD4 (100447615): frizzled-4 [K02354]
FZD5 (100458618): frizzled-5 [K02375]
FZD8 (112135184): frizzled-8 [K02375]
FZD6 (100172142): frizzled-6 precursor [K02376]
FZD7 (100437467): frizzled-7 [K02432]
FZD1 (100444369): frizzled-1 [K02432]
NFKB1 (100461595): nuclear factor NF-kappa-B p105 subunit isoform X3 [K02580]
TCF7 (100461234): transcription factor 7 isoform X1 [K02620]
HRAS (100459427): GTPase HRas isoform X1 [K02833]
FZD9 (100438736): frizzled-9 [K02842]
FZD10 (100442825): frizzled-10 [K02842]
LRP5 (100449188): low-density lipoprotein receptor-related protein 5 isoform X1 [K03068]
LRP6 (100452008): low-density lipoprotein receptor-related protein 6 isoform X1 [K03068]
GSK3B (100447772): glycogen synthase kinase-3 beta isoform X1 [K03083; EC 2.7.11.26]
WNT1 (100441356): proto-oncogene Wnt-1 [K03209]
EGFR (100459280): epidermal growth factor receptor isoform X1 [K04361; EC 2.7.10.1]
FGFR1 (100174545): fibroblast growth factor receptor 1 precursor [K04362; EC 2.7.10.1]
PDGFRA (100431735): platelet-derived growth factor receptor alpha isoform X2 [K04363; EC 2.7.10.1]
RAF1 (100173732): RAF proto-oncogene serine/threonine-protein kinase [K04366; EC 2.7.11.1]
MAP2K1 (100446021): dual specificity mitogen-activated protein kinase kinase 1 [K04368; EC 2.7.12.2]
MAP2K2 (100450988): dual specificity mitogen-activated protein kinase kinase 2 isoform X1 [K04369; EC 2.7.12.2]
MAPK1 (100169740): mitogen-activated protein kinase 1 [K04371; EC 2.7.11.24]
MAPK3 (100431824): mitogen-activated protein kinase 3 [K04371; EC 2.7.11.24]
AXIN2 (100431721): axin-2 isoform X1 [K04385]
RAC1 (100443271): ras-related C3 botulinum toxin substrate 1 isoform X2 [K04392]
CDC42 (100438199): cell division control protein 42 homolog isoform X1 [K04393]
STK3 (100172589): serine/threonine-protein kinase 3 [K04412]
TAOK3 (100174000): serine/threonine-protein kinase TAO3 [K04429; EC 2.7.11.1]
TAOK2 (100438800): serine/threonine-protein kinase TAO2 isoform X1 [K04429; EC 2.7.11.1]
TAOK1 (100455361): serine/threonine-protein kinase TAO1 isoform X1 [K04429; EC 2.7.11.1]
MAP2K3 (100457536): dual specificity mitogen-activated protein kinase kinase 3 isoform X2 [K04432; EC 2.7.12.2]
MAPK10 (100174482): mitogen-activated protein kinase 10 [K04440; EC 2.7.11.24]
MAPK8 (100437424): mitogen-activated protein kinase 8 isoform X1 [K04440; EC 2.7.11.24]
MAPK9 (100459133): mitogen-activated protein kinase 9 isoform X1 [K04440; EC 2.7.11.24]
MAPK12 (100437263): mitogen-activated protein kinase 12 isoform X2 [K04441; EC 2.7.11.24]
MAPK11 (100438358): mitogen-activated protein kinase 11 isoform X1 [K04441; EC 2.7.11.24]
MAPK14 (100449269): mitogen-activated protein kinase 14 isoform X1 [K04441; EC 2.7.11.24]
MAPK13 (100449853): mitogen-activated protein kinase 13 isoform X1 [K04441; EC 2.7.11.24]
CHUK (100174735): inhibitor of nuclear factor kappa-B kinase subunit alpha [K04467; EC 2.7.11.10]
TCF7L1 (100436197): transcription factor 7-like 1 [K04490]
TCF7L2 (100434811): transcription factor 7-like 2 isoform X1 [K04491]
LEF1 (100447785): lymphoid enhancer-binding factor 1 isoform X2 [K04492]
CREBBP (100445634): CREB-binding protein isoform X2 [K04498; EC 2.3.1.48]
EP300 (100455260): histone acetyltransferase p300 isoform X4 [K04498; EC 2.3.1.48]
PSEN1 (100173083): presenilin-1 [K04505; EC 3.4.23.-]
VANGL1 (100435338): vang-like [K04510]
VANGL2 (100450773): vang-like [K04510]
PRICKLE3 (100431372): prickle [K04511]
PRICKLE1 (100437803): prickle [K04511]
PRICKLE2 (100451169): prickle [K04511]
PRICKLE4 (129047316): prickle [K04511]
DAAM1 (100171665): disheveled-associated activator of morphogenesis 1 isoform X1 [K04512]
DAAM2 (100441170): disheveled-associated activator of morphogenesis 2 [K04512]
RHOA (100171605): transforming protein RhoA [K04513]
ROCK1 (100432582): rho-associated protein kinase 1 isoform X1 [K04514; EC 2.7.11.39]
ROCK2 (100461801): rho-associated protein kinase 2 [K04514, K17388; EC 2.7.11.39, 2.7.11.39]
PSEN2 (100172138): presenilin-2 [K04522; EC 3.4.23.-]
CELSR1 (100453063): cadherin EGF LAG seven-pass G-type receptor 1 isoform X1 [K04600]
CELSR2 (100436189): cadherin EGF LAG seven-pass G-type receptor 2 [K04601]
CELSR3 (103890185): cadherin EGF LAG seven-pass G-type receptor 3 [K04602]
NFKBIA (100459445): NF-kappa-B inhibitor alpha [K04734]
RELA (100456049): transcription factor p65 isoform X1 [K04735]
SCN5A (100459117): voltage-gated sodium channel type V alpha [K04838]
SCN1B (100454513): voltage-gated sodium channel type I beta [K04845]
SCN2B (100437929): voltage-gated sodium channel type II beta [K04846]
SCN3B (100449515): voltage-gated sodium channel type III beta [K04847]
SCN4B (100437565): voltage-gated sodium channel type IV beta [K04848]
ERBB2 (100450307): receptor tyrosine-protein kinase erbB-2 isoform X2 [K05083; EC 2.7.10.1]
IGF1R (100172156): insulin-like growth factor 1 receptor [K05087; EC 2.7.10.1]
PDGFRB (100460001): platelet-derived growth factor receptor beta isoform X1 [K05089; EC 2.7.10.1]
FLT4 (100462098): vascular endothelial growth factor receptor 3 isoform X1 [K05097; EC 2.7.10.1]
KDR (100462446): vascular endothelial growth factor receptor 2 [K05098; EC 2.7.10.1]
MET (100137030): hepatocyte growth factor receptor precursor [K05099; EC 2.7.10.1]
RYK (100447775): tyrosine-protein kinase RYK isoform X1 [K05128; EC 2.7.10.1]
GABRA2 (100173835): gamma-aminobutyric acid receptor subunit alpha [K05175]
GABRA1 (100189858): gamma-aminobutyric acid receptor subunit alpha [K05175]
GABRA6 (100444943): gamma-aminobutyric acid receptor subunit alpha [K05175]
GABRA5 (100446600): gamma-aminobutyric acid receptor subunit alpha [K05175]
GABRA3 (100451835): gamma-aminobutyric acid receptor subunit alpha [K05175]
GABRA4 (100452820): gamma-aminobutyric acid receptor subunit alpha [K05175]
GABRB3 (100171629): gamma-aminobutyric acid receptor subunit beta [K05181]
GABRB2 (100444100): gamma-aminobutyric acid receptor subunit beta [K05181]
GABRB1 (100452190): gamma-aminobutyric acid receptor subunit beta [K05181]
GABRD (100442975): gamma-aminobutyric acid receptor subunit delta [K05184]
GABRE (100450706): gamma-aminobutyric acid receptor subunit epsilon [K05185]
GABRG2 (100174267): gamma-aminobutyric acid receptor subunit gamma [K05186]
GABRG1 (100174473): gamma-aminobutyric acid receptor subunit gamma [K05186]
GABRG3 (100443071): gamma-aminobutyric acid receptor subunit gamma [K05186]
GABRP (100940255): gamma-aminobutyric acid receptor subunit pi [K05189]
GABRR1 (100440207): gamma-aminobutyric acid receptor subunit rho [K05190]
GABRR2 (100440566): gamma-aminobutyric acid receptor subunit rho [K05190]
GABRR3 (100448744): gamma-aminobutyric acid receptor subunit rho [K05190]
GABRQ (100454675): gamma-aminobutyric acid receptor subunit theta [K05192]
ATN1 (100448818): atrophin-1 (dentatorubral-pallidoluysian atrophy protein) [K05626]
RERE (100442113): arginine-glutamic acid dipeptide repeats protein [K05628]
CDH1 (100174439): cadherin-1 precursor [K05689]
CTNND1 (100189641): catenin delta-1 isoform 1 [K05690]
CTNNA2 (100174076): catenin alpha-2 [K05691]
CTNNA3 (100445356): catenin alpha [K05691]
CTNNA1 (100453792): catenin alpha-1 isoform X1 [K05691]
ACTB (100173832): actin, cytoplasmic 1 [K05692]
ACTG1 (100441387): actin, cytoplasmic 2 isoform X2 [K05692]
ACTN4 (100174343): alpha-actinin-4 [K05699]
ACTN1 (100460195): alpha-actinin-1 isoform X4 [K05699]
VCL (100432920): vinculin isoform X2 [K05700]
TJP1 (100446271): tight junction protein ZO-1 isoform X10 [K05701]
AFDN (100460020): afadin isoform X22 [K05702]
PTK2 (100447959): focal adhesion kinase 1 isoform X4 [K05725; EC 2.7.10.2]
VAV2 (100171723): guanine nucleotide exchange factor VAV2 [K05730]
VAV3 (100442703): guanine nucleotide exchange factor VAV3 isoform X3 [K05730]
VAV1 (100447155): proto-oncogene vav [K05730]
ARHGAP35 (100450933): rho GTPase-activating protein 35 isoform X1 [K05732]
ENAH (100439142): protein enabled homolog isoform X12 [K05746]
CYFIP2 (100173465): cytoplasmic FMR1 interacting protein [K05749]
CYFIP1 (100459206): cytoplasmic FMR1 interacting protein [K05749]
NCKAP1 (100445786): NCK-associated protein 1 [K05750]
NCKAP1L (100454729): NCK-associated protein 1 [K05750]
ABI2 (100171808): abl interactor 2 [K05751]
BRK1 (112132631): chromosome 3 open reading frame 10 [K05752]
WASF1 (100174148): wiskott-Aldrich syndrome protein family member 1 [K05753]
ARPC5L (100173958): actin-related protein 2/3 complex subunit 5-like protein [K05754]
ARPC5 (100174767): actin-related protein 2/3 complex subunit 5 [K05754]
ARPC4 (100936009): actin-related protein 2/3 complex subunit 4 isoform X1 [K05755]
ARPC3 (100460433): actin-related protein 2/3 complex subunit 3 [K05756]
ARPC1B (100458060): actin-related protein 2/3 complex subunit 1B [K05757]
ARPC1A (100461245): actin-related protein 2/3 complex subunit 1A [K05757]
ARPC2 (100173646): actin-related protein 2/3 complex subunit 2 [K05758]
PTK2B (100174613): protein-tyrosine kinase 2-beta [K05871; EC 2.7.10.2]
PALS1 (100171889): MAGUK p55 subfamily member 5 [K06091]
MPDZ (100459044): multiple PDZ domain protein [K06095]
AMOTL1 (100172648): angiomotin like [K06104]
AMOTL2 (100449239): angiomotin like [K06104]
PSENEN (100438950): gamma-secretase subunit PEN-2 [K06170]
NCSTN (100172503): nicastrin precursor [K06171]
APH1B (100171910): gamma-secretase subunit APH-1B [K06172]
APH1A (100441729): gamma-secretase subunit APH-1A isoform X1 [K06172]
PPP1CB (100173410): serine/threonine-protein phosphatase PP1-beta catalytic subunit [K06269; EC 3.1.3.16]
PPP1CC (100458223): serine/threonine-protein phosphatase PP1-gamma catalytic subunit [K06269; EC 3.1.3.16]
PPP1CA (100459799): serine/threonine-protein phosphatase PP1-alpha catalytic subunit [K06269; EC 3.1.3.16]
VASP (100462324): vasodilator-stimulated phosphoprotein isoform X1 [K06274]
CDH5 (100458125): cadherin-5 [K06533]
YWHAE (100455220): 14-3-3 protein epsilon isoform X1 [K06630]
112131710: 14-3-3 protein epsilon-like isoform X1 [K06630]
129051355: 14-3-3 protein epsilon [K06630]
134760554: 14-3-3 protein epsilon [K06630]
MOB1A (100172677): MOB kinase activator 1A [K06685]
MOB1B (103890436): MOB kinase activator 1B isoform X3 [K06685]
ADAM10 (100169741): disintegrin and metalloproteinase domain-containing protein 10 precursor [K06704; EC 3.4.24.81]
CDH2 (100172774): cadherin-2 precursor [K06736]
CDH3 (100459959): cadherin 3, type 1, P-cadherin [K06796]
CDH4 (100452440): cadherin 4, type 1, R-cadherin [K06797]
CDH7 (100445659): cadherin 7, type 2 [K06799]
CDH10 (100440065): cadherin 10, type 2, T2-cadherin [K06802]
CDH11 (100456089): cadherin 11, type 2, OB-cadherin [K06803]
CDH12 (100172035): cadherin 12, type 2, N-cadherin 2 [K06804]
CDH18 (100438239): cadherin 18, type 2 [K06805]
CDH19 (100446796): cadherin 19, type 2 [K06806]
CDH20 (100432096): cadherin 20, type 2 [K06807]
CDH13 (100173665): cadherin 13, H-cadherin [K06808]
CDH15 (100459835): cadherin 15, M-cadherin [K06809]
CDH16 (100173802): cadherin 16, KSP-cadherin [K06810]
CDH17 (100461010): cadherin 17, LI cadherin [K06811]
CDH22 (100460603): cadherin 22 [K06812]
CDH23 (100442295): cadherin-23 [K06813]
IKBKB (100440586): inhibitor of nuclear factor kappa-B kinase subunit beta isoform X5 [K07209; EC 2.7.11.10]
IKBKG (100449496): NF-kappa-B essential modulator isoform X1 [K07210]
GJA1 (100436252): gap junction alpha-1 protein [K07372]
DSG1 (100454024): desmoglein 1 [K07596]
DSG2 (100456327): desmoglein 2 [K07597]
DSG3 (100455121): desmoglein 3 [K07598]
DSG4 (100454393): desmoglein 4 [K07599]
DSC1 (100453284): desmocollin 1 [K07600]
DSC2 (100453642): desmocollin 2 [K07601]
DSC3 (100452912): desmocollin 3 [K07602]
KRT19 (100173010): keratin, type I cytoskeletal 19 [K07604]
KRT25 (100431223): keratin, type I cytoskeletal 25 [K07604]
100431591: keratin, type I cytoskeletal 24 [K07604]
100435587: LOW QUALITY PROTEIN: keratin, type I cytoskeletal 17-like [K07604]
KRT20 (100435730): keratin, type I cytoskeletal 20 [K07604]
100436483: LOW QUALITY PROTEIN: keratin, type I cytoskeletal 24 [K07604]
KRT35 (100442479): keratin, type I cuticular Ha5 [K07604]
100442854: keratin, type I cuticular Ha3-II isoform X1 [K07604]
KRT33A (100443218): keratin, type I cuticular Ha3-I isoform X1 [K07604]
100443406: keratin, type I cytoskeletal 17-like [K07604]
100443946: keratin, type I cuticular Ha8 [K07604]
KRT32 (100444315): keratin, type I cuticular Ha2 [K07604]
KRT37 (100444677): keratin, type I cuticular Ha7 [K07604]
100445036: keratin, type I cuticular Ha7-like [K07604]
KRT34 (100445403): keratin, type I cuticular Ha4 isoform X1 [K07604]
KRT16 (100448380): keratin, type I cytoskeletal 16 [K07604]
KRT36 (100448739): keratin, type I cuticular Ha6 isoform X1 [K07604]
100453072: type I keratin, acidic [K07604]
KRT14 (100455304): keratin, type I cytoskeletal 14 [K07604]
KRT9 (100455917): LOW QUALITY PROTEIN: keratin, type I cytoskeletal 9 [K07604]
KRT13 (100458443): keratin, type I cytoskeletal 13 isoform X1 [K07604]
KRT40 (100458859): keratin, type I cytoskeletal 40 [K07604]
100459220: LOW QUALITY PROTEIN: keratin, type I cytoskeletal 17-like [K07604]
KRT39 (100459844): keratin, type I cytoskeletal 39 [K07604]
KRT23 (100460216): keratin, type I cytoskeletal 23 isoform X2 [K07604]
KRT12 (100460838): keratin, type I cytoskeletal 12 [K07604]
KRT10 (100461205): keratin, type I cytoskeletal 10 isoform X1 [K07604]
KRT28 (100461575): keratin, type I cytoskeletal 28 [K07604]
KRT26 (100461945): keratin, type I cytoskeletal 26 [K07604]
KRT18 (100462638): keratin, type I cytoskeletal 18 [K07604]
100938148: LOW QUALITY PROTEIN: keratin, type I cytoskeletal 17 [K07604]
KRT27 (103888511): keratin, type I cytoskeletal 27 [K07604]
KRT15 (103892845): LOW QUALITY PROTEIN: keratin, type I cytoskeletal 15 [K07604]
KRT31 (112128487): keratin, type I cuticular Ha1 isoform X1 [K07604]
KRT17 (112129662): keratin, type I cytoskeletal 17 [K07604]
112131869: keratin, type I cytoskeletal 17-like [K07604]
129047423: type I keratin, acidic [K07604]
129052827: type I keratin, acidic [K07604]
134760586: type I keratin, acidic [K07604]
KRT71 (100172067): keratin, type II cytoskeletal 71 [K07605]
KRT8 (100174430): keratin, type II cytoskeletal 8 [K07605]
KRT6C (100431654): keratin, type II cytoskeletal 6C [K07605]
KRT1 (100434060): keratin, type II cytoskeletal 1 [K07605]
100434448: LOW QUALITY PROTEIN: keratin, type II cytoskeletal 3-like [K07605]
KRT79 (100435926): keratin, type II cytoskeletal 79 [K07605]
100439655: type II keratin, basic [K07605]
KRT80 (100445129): keratin, type II cytoskeletal 80 isoform X2 [K07605]
KRT7 (100445745): keratin, type II cytoskeletal 7 [K07605]
KRT83 (100446133): keratin, type II cuticular Hb3 [K07605]
100446746: keratin, type II cuticular Hb5 isoform X1 [K07605]
100447114: LOW QUALITY PROTEIN: keratin, type II cuticular Hb5-like [K07605]
KRT84 (100447481): keratin, type II cuticular Hb4 [K07605]
KRT82 (100447851): keratin, type II cuticular Hb2 [K07605]
100448233: keratin, type II cytoskeletal 6B isoform X1 [K07605]
KRT75 (100449549): keratin, type II cytoskeletal 75 [K07605]
100449906: keratin, type II cytoskeletal 6A isoform X1 [K07605]
100453485: LOW QUALITY PROTEIN: keratin, type II cuticular Hb1-like [K07605]
KRT5 (100455687): keratin, type II cytoskeletal 5 isoform X1 [K07605]
KRT74 (100456417): keratin, type II cytoskeletal 74 [K07605]
KRT73 (100457130): keratin, type II cytoskeletal 73 [K07605]
KRT2 (100458217): keratin, type II cytoskeletal 2 epidermal isoform X1 [K07605]
KRT77 (100458830): LOW QUALITY PROTEIN: keratin, type II cytoskeletal 1b [K07605]
100459936: keratin, type II cytoskeletal 2 oral [K07605]
KRT3 (100460551): keratin, type II cytoskeletal 3 isoform X1 [K07605]
KRT4 (100460919): keratin, type II cytoskeletal 4 isoform X1 [K07605]
KRT78 (100462276): keratin, type II cytoskeletal 78 isoform X1 [K07605]
100937267: keratin, type II cuticular Hb1 [K07605]
KRT72 (100937627): keratin, type II cytoskeletal 72 isoform X1 [K07605]
103891678: type II keratin, basic [K07605]
KRT86 (103892046): keratin, type II cuticular Hb6 [K07605]
129048407: type II keratin, basic [K07605]
VIM (100936414): vimentin [K07606]
DES (100452417): desmin [K07610]
KRAS (100462513): GTPase KRas isoform X1 [K07827]
NRAS (100174317): GTPase NRas [K07828]
RRAS (100440912): ras-related protein R-Ras isoform X2 [K07829]
RRAS2 (100435791): ras-related protein R-Ras2 isoform X1 [K07830]
100439470: Ras-related protein R-Ras2 [K07830]
MRAS (100431849): ras-related protein M-Ras isoform X1 [K07831]
RAC2 (100431483): ras-related C3 botulinum toxin substrate 2 [K07860]
RAC3 (112129584): ras-related C3 botulinum toxin substrate 3 isoform X1 [K07861]
LATS2 (100445882): serine/threonine-protein kinase LATS2 isoform X1 [K08791; EC 2.7.11.1]
LATS1 (100455398): serine/threonine-protein kinase LATS1 isoform X1 [K08791; EC 2.7.11.1]
CSNK1A1 (100173955): casein kinase I isoform alpha [K08957; EC 2.7.11.1]
100448720: casein kinase 1, alpha [K08957; EC 2.7.11.1]
CSNK1A1L (100451008): casein kinase I [K08957; EC 2.7.11.1]
TEAD1 (100432550): transcriptional enhancer factor TEF-1 isoform X1 [K09448]
TEAD4 (100453732): transcriptional enhancer factor TEF-3 isoform X1 [K09448]
TEAD3 (100456357): transcriptional enhancer factor TEF-5 isoform X1 [K09448]
TEAD2 (100461589): transcriptional enhancer factor TEF-4 isoform X10 [K09448]
JUP (100440279): junction plakoglobin [K10056]
MYO1D (100172378): unconventional myosin-Id [K10356]
MYO1A (100433686): unconventional myosin-Ia isoform X1 [K10356]
MYO1B (100436720): unconventional myosin-Ib isoform X1 [K10356]
MYO1E (100439652): unconventional myosin-Ie [K10356]
MYO1F (100444326): unconventional myosin-If isoform X1 [K10356]
MYO1H (100451129): unconventional myosin-Ih [K10356]
MYO1C (100452038): unconventional myosin-Ic isoform X1 [K10356]
MYO1G (100453444): unconventional myosin-Ig isoform X1 [K10356]
MYO7A (100458307): unconventional myosin-VIIa isoform X1 [K10359]
FMN1 (100461920): formin-1 isoform X2 [K10367]
DSP (100442770): desmoplakin isoform X1 [K10381]
PKP1 (100461789): plakophilin-1 [K10387]
PKP2 (100458828): plakophilin 2 [K12642]
ERBIN (100442384): erbb2-interacting protein [K12796]
PPP1R1B (100451793): protein phosphatase 1 regulatory subunit 1B [K15494]
YWHAB (100137177): 14-3-3 protein beta/alpha [K16197]
YWHAQ (100171925): 14-3-3 protein theta [K16197]
YWHAZ (100173609): 14-3-3 protein zeta/delta [K16197]
100454087: 14-3-3 protein beta/theta/zeta [K16197]
100462260: 14-3-3 protein beta/theta/zeta [K16197]
112130761: 14-3-3 protein beta/theta/zeta [K16197]
YWHAG (100174383): 14-3-3 protein gamma [K16198]
YWHAH (100434385): 14-3-3 protein eta [K16198]
PCDHA5 (100173497): protocadherin alpha [K16493]
129059541: protocadherin alpha [K16493]
129059542: protocadherin alpha [K16493]
PCDHB4 (100173334): protocadherin beta [K16494]
PCDHB1 (100447918): protocadherin beta [K16494]
100449260: protocadherin beta [K16494]
100449613: protocadherin beta [K16494]
100449965: protocadherin beta [K16494]
100450339: protocadherin beta [K16494]
100450948: protocadherin beta [K16494]
100451329: protocadherin beta [K16494]
100451707: protocadherin beta [K16494]
PCDHB12 (100452074): protocadherin beta [K16494]
PCDHB11 (100452694): protocadherin beta [K16494]
100453062: protocadherin beta [K16494]
100453427: protocadherin beta [K16494]
PCDHB15 (100453794): protocadherin beta [K16494]
100460978: protocadherin beta [K16494]
PCDHB2 (100939355): protocadherin beta [K16494]
112133455: protocadherin beta [K16494]
PCDHB3 (112133469): protocadherin beta [K16494]
PCDHGB1 (100456351): protocadherin gamma subfamily B [K16496]
PCDHGB2 (100461729): protocadherin gamma subfamily B [K16496]
PCDHGC5 (100171758): protocadherin gamma subfamily C [K16497]
PCDHGC4 (112133364): protocadherin gamma subfamily C [K16497]
PCDH20 (100432056): protocadherin-20 [K16498]
PCDH9 (100437314): protocadherin-9 isoform X1 [K16498]
PCDH7 (100449127): protocadherin-7 isoform X1 [K16498]
PCDH1 (100937211): protocadherin-1 isoform X1 [K16498]
PCDH11X (103889074): protocadherin-11 X-linked [K16498]
PCDH19 (100437007): protocadherin 12/17/18, delta 2 [K16499, K28837]
PCDH12 (100438246): protocadherin 12/17/18, delta 2 [K16499]
PCDH10 (100439564): protocadherin 12/17/18, delta 2 [K16499]
PCDH18 (100445057): protocadherin 12/17/18, delta 2 [K16499]
PCDH8 (100456423): protocadherin 12/17/18, delta 2 [K16499]
PCDH17 (100461289): protocadherin 12/17/18, delta 2 [K16499]
PCDH15 (100434052): protocadherin-15 isoform X1 [K16500]
FAT1 (100445548): protocadherin Fat 1/3 [K16506]
FAT2 (100457704): protocadherin Fat 1/3 [K16506]
FAT3 (100461661): protocadherin Fat 1/3 [K16506]
DCHS1 (100443552): protocadherin-16 [K16507]
DCHS2 (100459003): protocadherin-23 isoform X1 [K16507]
FAT4 (100461224): protocadherin Fat 4 isoform X1 [K16669]
AJUBA (100438677): LIM domain-containing protein ajuba isoform X1 [K16682]
WTIP (100449006): Wilms tumor protein 1-interacting protein [K16682]
LIMD1 (100449715): LIM domain-containing protein 1 [K16682]
NF2 (100442887): merlin isoform X1 [K16684]
WWC1 (100171868): protein KIBRA isoform X1 [K16685]
SAV1 (100435936): protein salvador homolog 1 [K16686]
YAP1 (100456879): transcriptional coactivator YAP1 isoform X1 [K16687]
WWTR1 (100437619): WW domain-containing transcription regulator protein 1 [K16820]
ACTR2 (100173969): actin-related protein 2 [K17260]
ACTR3 (100173023): actin-related protein 3 [K18584]
ACTR3B (100454564): LOW QUALITY PROTEIN: actin-related protein 3B [K18584]
SHOC2 (100189801): leucine-rich repeat protein SHOC2 [K19613]
129047257: leucine-rich repeat protein SHOC2 [K19613]
ANKRD6 (100444360): ankyrin repeat domain-containing protein 6 [K21435]
USH1C (100453115): harmonin [K21877]
USH1G (100438942): pre-mRNA splicing regulator USH1G [K21878]
TMC7 (100438330): transmembrane channel-like protein 7 isoform X1 [K21988]
TMC3 (100440152): transmembrane channel-like protein 3 [K21988]
TMC2 (100442264): transmembrane channel-like protein 2 [K21988]
TMC6 (100443349): transmembrane channel-like protein 6 isoform X1 [K21988]
TMC8 (100443950): transmembrane channel-like protein 8 [K21988]
TMC1 (100445594): transmembrane channel-like protein 1 [K21988]
TMC5 (100447137): transmembrane channel-like protein 5 isoform X1 [K21988]
TMC4 (100456940): transmembrane channel-like protein 4 [K21988]
LIMA1 (100461783): LIM domain and actin-binding protein 1 isoform X2 [K23026]
EVL (100173130): ena/VASP-like protein [K23487]
CTNND2 (100453786): catenin delta-2 [K23491]
CIB2 (100452029): calcium and integrin-binding family member 2 isoform X1 [K23837]
LHFPL3 (100174502): LHFPL tetraspan subfamily member 3 protein [K23893]
LHFPL1 (100438256): LHFPL tetraspan subfamily member 1 protein isoform X1 [K23893]
LHFPL4 (100443354): LHFPL tetraspan subfamily member 4 protein isoform X2 [K23893]
LHFPL2 (100456468): LHFPL tetraspan subfamily member 2 protein [K23893]
LHFPL5 (100456704): LHFPL tetraspan subfamily member 5 protein [K23893]
LHFPL6 (100459573): LHFPL tetraspan subfamily member 6 protein [K23893]
TMIE (100442134): transmembrane inner ear expressed protein [K23907]
PKP3 (100457614): plakophilin 3 [K28841]
